One subsystem of EMBL GEMs Magnetospirillum gryphiswaldense MSR 1 v2, a genome-scale metabolic model of Magnetospirillum gryphiswaldense MSR 1 v2: 13 reactions and 17 genes.
The model file names no subsystems; reactions are grouped by the subsystem or pathway that their identifiers have in BiGG, VMH, KEGG or MetaCyc, so a group may be only a fragment of its pathway.

reaction | equation | compartment | EC | gene rule | PMID
Aspartate kinase | L-Aspartate + ATP <-> 4-Phospho-L-aspartate + ADP | cytosol | 2.7.2.4 | WP_024081940.1 | -
Aspartate-semialdehyde dehydrogenase | L-Aspartate 4-semialdehyde + NADP+ + Phosphate <-> 4-Phospho-L-aspartate + H+ + NADPH | cytosol | 1.2.1.11 | WP_024082380.1 | -
L-allo-threonine dehydrogenase | L-Allo-threonine + NADP+ <-> L-2-Amino-3-oxobutanoate + H+ + NADPH | cytosol | 1.1.1.381 | WP_024080112.1 or WP_041634120.1 | -
Homoserine dehydrogenase (NADPH) | L-Homoserine + NADP+ <-> L-Aspartate 4-semialdehyde + H+ + NADPH | cytosol | 1.1.1.3 | WP_024082162.1 | -
Dihydrodipicolinate synthase | L-Aspartate 4-semialdehyde + Pyruvate -> 2,3-Dihydrodipicolinate + H+ + 2 H2O | cytosol | - | WP_024078970.1 or WP_024079275.1 | -
Dihydrodipicolinate reductase (NADPH) | 2,3-Dihydrodipicolinate + H+ + NADPH -> NADP+ + 2,3,4,5-Tetrahydrodipicolinate | cytosol | 1.3.1.26 | WP_024081067.1 | -
Tetrahydrodipicolinate succinylase | H2O + Succinyl-CoA + 2,3,4,5-Tetrahydrodipicolinate -> CoA + N-Succinyl-2-L-amino-6-oxoheptanedioate | cytosol | 2.3.1.117 | WP_024081591.1 or WP_024081710.1 | -
Succinyldiaminopimelate transaminase | 2-Oxoglutarate + N-Succinyl-LL-2,6-diaminoheptanedioate <-> L-Glutamate + N-Succinyl-2-L-amino-6-oxoheptanedioate | cytosol | 2.6.1.17 | WP_024078403.1 or WP_024081446.1 | -
Homoserine kinase | ATP + L-Homoserine -> ADP + H+ + O-Phospho-L-homoserine | cytosol | 2.7.1.39 | WP_024081043.1 | -
Threonine synthase | H2O + O-Phospho-L-homoserine -> Phosphate + L-Threonine | cytosol | 4.2.3.1 | WP_024081252.1 | -
Succinyl-diaminopimelate desuccinylase | H2O + N-Succinyl-LL-2,6-diaminoheptanedioate -> LL-2,6-Diaminoheptanedioate + Succinate | cytosol | 3.5.1.18 | WP_024081711.1 | -
Diaminopimelate epimerase | LL-2,6-Diaminoheptanedioate <-> Meso-2,6-Diaminoheptanedioate | cytosol | 5.1.1.7 | WP_024081753.1 | -
Diaminopimelate decarboxylase | Meso-2,6-Diaminoheptanedioate + H+ -> CO2 + L-Lysine | cytosol | 4.1.1.20 | WP_024081806.1 | -

Subsystem: Threonine and Lysine Metabolism